Organism: Solanum lycopersicum
Source: MapMan bin assignment (MapMan store resource 539)

Genes assigned to this bin (1):
- LOC101256312 (exosome complex exonuclease RRP46 homolog)

MapMan bin: RNA processing > RNA homeostasis > Exosome complex > EXO9 core complex > component RRP46
Identifier: 16.4.2.1.6
Parent bin: RNA processing > RNA homeostasis > Exosome complex > EXO9 core complex
